Nucleotide excision repair - Erysipelothrix larvae
KEGG pathway erl03420
Organism: Erysipelothrix larvae (Prokaryotes > Bacteria > other Bacillota > Erysipelothrix)
Derived from the reference map by orthology, which does not show that the pathway is active here.
Class: Genetic Information Processing > Replication and repair

Genes:
* AOC36_11600: transcription-repair coupling factor [K03723; EC 5.6.2.4]
* AOC36_00580: ABC-ATPase UvrA [K03701]
* AOC36_00490: excinuclease ABC subunit B [K03702]
* AOC36_07670: excinuclease ABC subunit C [K03703]
* AOC36_01115: ATP-dependent DNA helicase PcrA [K03657; EC 5.6.2.4]
* ligA (AOC36_01120): aromatic ring-opening dioxygenase LigA [K01972; EC 6.5.1.2]
